Organism: Buchananella hordeovulneris. Proteins placed by automatic annotation (unreviewed entries).

Sub-pathway: phenylpyruvate from prephenate
Step 1 of 1: prephenate dehydratase (EC 4.2.1.51). Genes: pheA (BSZ40_08565, A0A1Q5PUN7)
  prephenate + H(+) = 3-phenylpyruvate + CO2 + H2O [RHEA:21648]

Pathway: L-phenylalanine biosynthesis (amino-acid biosynthesis) in Buchananella hordeovulneris.
